XMP biosynthesis via de novo pathway in Flavobacterium franklandianum

Class: Purine metabolism. Proteins placed by automatic annotation (unreviewed entries).

Sub-pathway: XMP from IMP
Step 1 of 1: IMP dehydrogenase (EC 1.1.1.205). Genes: guaB (FNW17_10235, A0A553CJT5)
  IMP + NAD(+) + H2O = XMP + NADH + H(+) [RHEA:11708]
